Organism: Acidipropionibacterium acidipropionici ATCC 4875, genome GCF_000310065.1 (Actinomycetota); 17 of 20 orthologous groups of one pathway present.

- PurF, Glutamine phosphoribosylpyrophosphate amidotransferase (COG0034; EC 2.4.2.14): PACID_RS13280 (WP_015071377.1, 505 aa)
  5-phospho-beta-D-ribosylamine + L-glutamate + diphosphate = 5-phospho-alpha-D-ribose 1-diphosphate + L-glutamine + H2O
- PurD, Phosphoribosylamine-glycine ligase (COG0151; EC 6.3.4.13): PACID_RS13380 (WP_028700705.1, 439 aa)
  5-phospho-beta-D-ribosylamine + glycine + ATP = N(1)-(5-phospho-beta-D-ribosyl)glycinamide + ADP + phosphate + H(+)
- PurN, Folate-dependent phosphoribosylglycinamide formyltransferase (COG0299; EC 2.1.2.2): PACID_RS12080 (WP_015071136.1, 193 aa)
  N(1)-(5-phospho-beta-D-ribosyl)glycinamide + (6R)-10-formyltetrahydrofolate = N(2)-formyl-N(1)-(5-phospho-beta-D-ribosyl)glycinamide + (6S)-5,6,7,8-tetrahydrofolate + H(+)
- PurU, Formyltetrahydrofolate hydrolase (COG0788; EC 3.5.1.10): PACID_RS12045 (WP_015071128.1, 292 aa)
  (6R)-10-formyltetrahydrofolate + H2O = (6S)-5,6,7,8-tetrahydrofolate + formate + H(+)
- PurL1, Phosphoribosylformylglycinamidine (FGAM) synthase, synthetase domain (COG0046; EC 6.3.5.3): PACID_RS13315 (WP_015071384.1, 752 aa)
  N(2)-formyl-N(1)-(5-phospho-beta-D-ribosyl)glycinamide + L-glutamine + ATP + H2O = 2-formamido-N(1)-(5-O-phospho-beta-D-ribosyl)acetamidine + L-glutamate + ADP + phosphate + H(+)
- PurL2, Phosphoribosylformylglycinamidine (FGAM) synthase, glutamine amidotransferase domain (COG0047; EC 6.3.5.3): PACID_RS13350 (WP_015071391.1, 225 aa)
  N(2)-formyl-N(1)-(5-phospho-beta-D-ribosyl)glycinamide + L-glutamine + ATP + H2O = 2-formamido-N(1)-(5-O-phospho-beta-D-ribosyl)acetamidine + L-glutamate + ADP + phosphate + H(+)
- PurS, Phosphoribosylformylglycinamidine (FGAM) synthase, PurS subunit (COG1828; EC 6.3.5.3): PACID_RS13355 (WP_015071392.1, 472 aa)
  N(2)-formyl-N(1)-(5-phospho-beta-D-ribosyl)glycinamide + L-glutamine + ATP + H2O = 2-formamido-N(1)-(5-O-phospho-beta-D-ribosyl)acetamidine + L-glutamate + ADP + phosphate + H(+)
- PurM, Phosphoribosylaminoimidazole (AIR) synthetase (COG0150; EC 6.3.3.1): PACID_RS13275 (WP_015071376.1, 363 aa)
  2-formamido-N(1)-(5-O-phospho-beta-D-ribosyl)acetamidine + ATP = 5-amino-1-(5-phospho-beta-D-ribosyl)imidazole + ADP + phosphate + H(+)
- PurK, Phosphoribosylaminoimidazole carboxylase (NCAIR synthetase) (COG0026; EC 6.3.4.18): PACID_RS11855 (WP_267878969.1, 425 aa)
  5-amino-1-(5-phospho-beta-D-ribosyl)imidazole + hydrogencarbonate + ATP = 5-carboxyamino-1-(5-phospho-D-ribosyl)imidazole + ADP + phosphate + 2 H(+)
- PurE, Phosphoribosylcarboxyaminoimidazole (NCAIR) mutase (COG0041; EC 5.4.99.18): PACID_RS11850 (WP_015071086.1, 196 aa)
  5-carboxyamino-1-(5-phospho-D-ribosyl)imidazole + H(+) = 5-amino-1-(5-phospho-D-ribosyl)imidazole-4-carboxylate
- PurC, Phosphoribosylaminoimidazole-succinocarboxamide (SAICAR) synthase (COG0152; EC 6.3.2.6): PACID_RS13355 (WP_015071392.1, 472 aa)
  5-amino-1-(5-phospho-D-ribosyl)imidazole-4-carboxylate + L-aspartate + ATP = (2S)-2-[5-amino-1-(5-phospho-beta-D-ribosyl)imidazole-4-carboxamido]succinate + ADP + phosphate + 2 H(+)
- PurB, Adenylosuccinate lyase (COG0015; EC 4.3.2.2): PACID_RS13375 (WP_015071396.1, 477 aa)
  (1) N(6)-(1,2-dicarboxyethyl)-AMP = fumarate + AMP. (2) (2S)-2-[5-amino-1-(5-phospho-beta-D-ribosyl)imidazole-4-carboxamido]succinate = 5-amino-1-(5-phospho-beta-D-ribosyl)imidazole-4-carboxamide + fumarate
- PurH, Phosphoribosylaminoimidazolecarboxamide formyltransferase (AICAR transformylase) (COG0138; EC 2.1.2.3): PACID_RS12075 (WP_015071135.1, 516 aa)
  (6R)-10-formyltetrahydrofolate + 5-amino-1-(5-phospho-beta-D-ribosyl)imidazole-4-carboxamide = 5-formamido-1-(5-phospho-D-ribosyl)imidazole-4-carboxamide + (6S)-5,6,7,8-tetrahydrofolate
- PurA, Adenylosuccinate synthase (COG0104; EC 6.3.4.4): PACID_RS06710 (WP_015070091.1, 478 aa), PACID_RS13395 (WP_015071401.1, 428 aa)
  IMP + L-aspartate + GTP = N(6)-(1,2-dicarboxyethyl)-AMP + GDP + phosphate + 2 H(+)
- GuaB, IMP dehydrogenase/GMP reductase (COG0516; EC 1.1.1.205): PACID_RS06025 (WP_015069954.1, 489 aa), PACID_RS12210 (WP_015071164.1, 516 aa)
  IMP + NAD(+) + H2O = XMP + NADH + H(+)
- GuaA1, GMP synthase, glutamine amidotransferase domain (COG0518; EC 6.3.5.2): PACID_RS01640 (WP_015069104.1, 237 aa), PACID_RS11670 (WP_015071049.1, 281 aa), PACID_RS12190 (WP_015071159.1, 517 aa), PACID_RS12400 (WP_015071202.1, 229 aa), PACID_RS14060 (WP_015071537.1, 785 aa)
  XMP + L-glutamine + ATP + H2O = GMP + L-glutamate + AMP + diphosphate + 2 H(+)
- GuaA2, GMP synthase, PP-ATPase domain/subunit (COG0519; EC 6.3.5.2): PACID_RS12190 (WP_015071159.1, 517 aa)
  XMP + L-glutamine + ATP + H2O = GMP + L-glutamate + AMP + diphosphate + 2 H(+)
Not found in this genome: PurT (COG0027), PurP (COG1759), PurO (COG3363)

Pathway or system: Purine biosynthesis.
